DRD3
Organism: Homo sapiens
Evidence: text mining, prediction, high-throughput screens or automatic expansion of pathway diagrams; not curated as such by hand
Identifier: P35462
Protein name: Dopamine receptor D3

Text-mined or predicted regulation:
Transcription factors without a cited paper, each regulates transcription of DRD3: CEBPA, CTCF, FOS, FOXP1, GATA2, GATA3, MITF, STAT1, TFAP2C [PAZAR, DoRothEA confidence D]; FOXA1 [HOCOMOCO, JASPAR, PAZAR, DoRothEA confidence C]; REST [ENCODE-proximal]